Pathway: Aminoacyl-tRNA biosynthesis - Syntrophobotulus glycolicus
KEGG pathway sgy00970
Organism: Syntrophobotulus glycolicus (Prokaryotes > Bacteria > Clostridia > Syntrophobotulus)
The steps and any description are KEGG's general ones. This genome's genes are matched to them by orthology.
Class: Genetic Information Processing > Translation

Reactions:
* L-Tyrosine => L-Tyrosyl-tRNA(Tyr). ATP + L-Tyrosine + tRNA(Tyr) <=> AMP + Diphosphate + L-Tyrosyl-tRNA(Tyr) (R02918, EC 6.1.1.1). Catalysed by tyrosyl-tRNA synthetase: Sgly_0263.
* L-Alanine => L-Alanyl-tRNA. ATP + L-Alanine + tRNA(Ala) <=> AMP + Diphosphate + L-Alanyl-tRNA (R03038, EC 6.1.1.7). Catalysed by alanyl-tRNA synthetase: Sgly_1947.
* L-Arginine => L-Arginyl-tRNA(Arg). ATP + L-Arginine + tRNA(Arg) <=> AMP + Diphosphate + L-Arginyl-tRNA(Arg) (R03646, EC 6.1.1.19). Catalysed by arginyl-tRNA synthetase: Sgly_3300.
* L-Asparaginyl-tRNA(Asn) => L-Aspartyl-tRNA(Asn). L-Asparaginyl-tRNA(Asn) + L-Glutamate + Orthophosphate + ADP <=> L-Aspartyl-tRNA(Asn) + L-Glutamine + ATP + H2O (R04212, EC 6.3.5.6). Catalysed by aspartyl-tRNA(Asn)/glutamyl-tRNA(Gln) amidotransferase subunit A: Sgly_0727; aspartyl-tRNA(Asn)/glutamyl-tRNA(Gln) amidotransferase subunit B: Sgly_0728; aspartyl-tRNA(Asn)/glutamyl-tRNA(Gln) amidotransferase subunit C: Sgly_0726.
* L-Cysteine => L-Cysteinyl-tRNA(Cys). ATP + L-Cysteine + tRNA(Cys) <=> AMP + Diphosphate + L-Cysteinyl-tRNA(Cys) (R03650, EC 6.1.1.16). Catalysed by cysteinyl-tRNA synthetase: Sgly_0303.
* L-Glutamate => L-Glutamyl-tRNA(Gln). ATP + L-Glutamate + tRNA(Gln) <=> AMP + Diphosphate + L-Glutamyl-tRNA(Gln) (R03651, EC 6.1.1.24). Catalysed by nondiscriminating glutamyl-tRNA synthetase: Sgly_0302.
* L-Glutamine => Glutaminyl-tRNA. ATP + L-Glutamine + tRNA(Gln) <=> AMP + Diphosphate + Glutaminyl-tRNA (R03652, EC 6.1.1.18). Catalysed by glutaminyl-tRNA synthetase: Sgly_1835.
* Glutaminyl-tRNA => L-Glutamyl-tRNA(Gln). Glutaminyl-tRNA + L-Glutamate + Orthophosphate + ADP <=> L-Glutamyl-tRNA(Gln) + L-Glutamine + ATP + H2O (R03905, EC 6.3.5.7). Catalysed by aspartyl-tRNA(Asn)/glutamyl-tRNA(Gln) amidotransferase subunit A: Sgly_0727; aspartyl-tRNA(Asn)/glutamyl-tRNA(Gln) amidotransferase subunit B: Sgly_0728; aspartyl-tRNA(Asn)/glutamyl-tRNA(Gln) amidotransferase subunit C: Sgly_0726.
* Glycine => Glycyl-tRNA(Gly). ATP + Glycine + tRNA(Gly) <=> AMP + Diphosphate + Glycyl-tRNA(Gly) (R03654, EC 6.1.1.14). Catalysed by glycyl-tRNA synthetase alpha chain: Sgly_2418; glycyl-tRNA synthetase beta chain: Sgly_2417.
* L-Histidine => L-Histidyl-tRNA(His). ATP + L-Histidine + tRNA(His) <=> AMP + Diphosphate + L-Histidyl-tRNA(His) (R03655, EC 6.1.1.21). Catalysed by histidyl-tRNA synthetase: Sgly_2103.
* L-Isoleucine => L-Isoleucyl-tRNA(Ile). ATP + L-Isoleucine + tRNA(Ile) <=> AMP + Diphosphate + L-Isoleucyl-tRNA(Ile) (R03656, EC 6.1.1.5). Catalysed by isoleucyl-tRNA synthetase: Sgly_0663.
* L-Leucine => L-Leucyl-tRNA. ATP + L-Leucine + tRNA(Leu) <=> AMP + Diphosphate + L-Leucyl-tRNA (R03657, EC 6.1.1.4). Catalysed by leucyl-tRNA synthetase: Sgly_2452.
* L-Lysine => L-Lysyl-tRNA. ATP + L-Lysine + tRNA(Lys) <=> AMP + Diphosphate + L-Lysyl-tRNA (R03658, EC 6.1.1.6). Catalysed by lysyl-tRNA synthetase, class II: Sgly_0227.
* L-Methionine => L-Methionyl-tRNA. ATP + L-Methionine + tRNA(Met) <=> AMP + Diphosphate + L-Methionyl-tRNA (R03659, EC 6.1.1.10). Catalysed by methionyl-tRNA synthetase: Sgly_0174.
* L-Methionyl-tRNA + 10-Formyltetrahydrofolate <=> Tetrahydrofolate + N-Formylmethionyl-tRNA (R03940, EC 2.1.2.9). Catalysed by methionyl-tRNA formyltransferase: Sgly_2342.
* L-Phenylalanine => L-Phenylalanyl-tRNA(Phe). ATP + L-Phenylalanine + tRNA(Phe) <=> AMP + Diphosphate + L-Phenylalanyl-tRNA(Phe) (R03660, EC 6.1.1.20). Catalysed by phenylalanyl-tRNA synthetase alpha chain: Sgly_0252; phenylalanyl-tRNA synthetase beta chain: Sgly_0253.
* L-Proline => L-Prolyl-tRNA(Pro). ATP + L-Proline + tRNA(Pro) <=> AMP + Diphosphate + L-Prolyl-tRNA(Pro) (R03661, EC 6.1.1.15). Catalysed by prolyl-tRNA synthetase: Sgly_2257.
* L-Serine => L-Seryl-tRNA(Ser). ATP + L-Serine + tRNA(Ser) <=> AMP + Diphosphate + L-Seryl-tRNA(Ser) (R03662, EC 6.1.1.11). Catalysed by seryl-tRNA synthetase: Sgly_0009.
* L-Threonine => L-Threonyl-tRNA(Thr). ATP + L-Threonine + tRNA(Thr) <=> AMP + Diphosphate + L-Threonyl-tRNA(Thr) (R03663, EC 6.1.1.3). Catalysed by threonyl-tRNA synthetase: Ser-tRNA(Thr) hydrolase (Sgly_0245).
* L-Tryptophan => L-Tryptophanyl-tRNA(Trp). ATP + L-Tryptophan + tRNA(Trp) <=> AMP + Diphosphate + L-Tryptophanyl-tRNA(Trp) (R03664, EC 6.1.1.2). Catalysed by tryptophanyl-tRNA synthetase: Sgly_1855.
* L-Valine => L-Valyl-tRNA(Val). ATP + L-Valine + tRNA(Val) <=> AMP + Diphosphate + L-Valyl-tRNA(Val) (R03665, EC 6.1.1.9). Catalysed by valyl-tRNA synthetase: Sgly_2480.
* L-Aspartate => L-Aspartyl-tRNA(Asp). tRNA(Asp) + L-Aspartate + ATP <=> L-Aspartyl-tRNA(Asp) + Diphosphate + AMP (R05577, EC 6.1.1.12). Catalysed by aspartyl-tRNA synthetase: Sgly_2102.
* L-Glutamate => L-Glutamyl-tRNA(Glu). tRNA(Glu) + L-Glutamate + ATP <=> L-Glutamyl-tRNA(Glu) + Diphosphate + AMP (R05578, EC 6.1.1.24). Catalysed by nondiscriminating glutamyl-tRNA synthetase: Sgly_0302.
* L-Serine => L-Seryl-tRNA(Sec). ATP + L-Serine + tRNA(Sec) <=> AMP + Diphosphate + L-Seryl-tRNA(Sec) (R08218, EC 6.1.1.11). Catalysed by seryl-tRNA synthetase: Sgly_0009.

Other genes on the map:
* Sgly_R0008: tRNA-Ala [K14218]
* Sgly_R0020: tRNA-Ala [K14218]
* Sgly_R0027: tRNA-Ala [K14218]
* Sgly_R0036: tRNA-Ala [K14218]
* Sgly_R0041: tRNA-Ala [K14218]
* Sgly_R0002: tRNA-Arg [K14219]
* Sgly_R0033: tRNA-Arg [K14219]
* Sgly_R0049: tRNA-Arg [K14219]
* Sgly_R0063: tRNA-Arg [K14219]
* Sgly_R0045: tRNA-Asn [K14220]
* Sgly_R0059: tRNA-Asn [K14220]
* Sgly_R0012: tRNA-Asp [K14221]
* Sgly_R0054: tRNA-Asp [K14221]
* Sgly_R0015: tRNA-Cys [K14222]
* Sgly_R0053: tRNA-Gln [K14223]
* Sgly_R0061: tRNA-Gln [K14223]
* Sgly_R0056: tRNA-Glu [K14224]
* Sgly_R0069: tRNA-Glu [K14224]
* Sgly_R0014: tRNA-Gly [K14225]
* Sgly_R0043: tRNA-Gly [K14225]
* Sgly_R0050: tRNA-Gly [K14225]
* Sgly_R0067: tRNA-Gly [K14225]
* Sgly_R0062: tRNA-His [K14226]
* Sgly_R0019: tRNA-Ile [K14227]
* Sgly_R0037: tRNA-Ile [K14227]
* Sgly_R0016: tRNA-Leu [K14228]
* Sgly_R0029: tRNA-Leu [K14228]
* Sgly_R0030: tRNA-Leu [K14228]
* Sgly_R0047: tRNA-Leu [K14228]
* Sgly_R0060: tRNA-Leu [K14228]
* Sgly_R0051: tRNA-Lys [K14229]
* Sgly_R0052: tRNA-Lys [K14229]
* Sgly_R0070: tRNA-Lys [K14229]
* Sgly_R0025: tRNA-Met [K14230]
* Sgly_R0044: tRNA-Met [K14230]
* Sgly_R0058: tRNA-Met [K14230]
* Sgly_R0013: tRNA-Phe [K14231]
* Sgly_R0068: tRNA-Phe [K14231]
* Sgly_R0028: tRNA-Pro [K14232]
* Sgly_R0031: tRNA-Pro [K14232]
* Sgly_R0064: tRNA-Pro [K14232]
* Sgly_R0001: tRNA-Ser [K14233]
* Sgly_R0003: tRNA-Ser [K14233]
* Sgly_R0004: tRNA-Ser [K14233]
* Sgly_R0005: tRNA-Ser [K14233]
* Sgly_R0046: tRNA-Ser [K14233]
* Sgly_R0023: tRNA-Thr [K14234]
* Sgly_R0026: tRNA-Thr [K14234]
* Sgly_R0048: tRNA-Thr [K14234]
* Sgly_R0032: tRNA-Trp [K14235]
* Sgly_R0024: tRNA-Tyr [K14236]
* Sgly_R0011: tRNA-Val [K14237]
* Sgly_R0017: tRNA-Val [K14237]
* Sgly_R0055: tRNA-Val [K14237]
